Protein biosynthesis > translation elongation > eEF5 poly-P/G elongation factor activity > regulatory eEF5 hypusination > deoxyhypusine synthase
Triticum turgidum, MapMan bin assignment (PLAZA 5.0)

Identifier: 17.5.3.2.1
Parent bin: Protein biosynthesis > translation elongation > eEF5 poly-P/G elongation factor activity > regulatory eEF5 hypusination

Genes assigned to this bin (5):
TRITD3Bv1G012160, TRITD5Av1G200940, TRITD5Av1G200970, TRITD5Bv1G195790, TRITD5Bv1G195840
